# beta-Alanine metabolism - Tsukamurella pulmonis
KEGG pathway tpul00410
Organism: Tsukamurella pulmonis (Prokaryotes > Bacteria > Actinomycetota > Tsukamurella)
The steps and any description are KEGG's general ones. This genome's genes are matched to them by orthology.
Class: Metabolism > Metabolism of other amino acids

## Reactions
* Propanoyl-CoA <=> Propenoyl-CoA. Propanoyl-CoA + Oxygen <=> Propenoyl-CoA + Hydrogen peroxide (R12356, EC 1.3.3.6). Catalysed by acyl-CoA oxidase: TPB0596_06890.
* Propenoyl-CoA <=> 3-Hydroxypropionyl-CoA. 3-Hydroxypropionyl-CoA <=> Propenoyl-CoA + H2O (R03045, EC 4.2.1.17). Catalysed by enoyl-CoA hydratase: paaG_1 (TPB0596_15420); 3-hydroxyacyl-CoA dehydrogenase / enoyl-CoA hydratase / 3-hydroxybutyryl-CoA epimerase: fadB_1 (TPB0596_03290), fadB_2 (TPB0596_45750).
* 3-Oxopropanoate => Acetyl-CoA. 3-Oxopropanoate + CoA + NAD+ <=> Acetyl-CoA + CO2 + NADH + H+ (R00705, EC 1.2.1.18, 1.2.1.27). Catalysed by malonate-semialdehyde dehydrogenase (acetylating) / methylmalonate-semialdehyde dehydrogenase: mmsA (TPB0596_34980).
* 3-Oxopropanoate => Acetyl-CoA. 3-Oxopropanoate + CoA + NADP+ <=> Acetyl-CoA + CO2 + NADPH + H+ (R00706, EC 1.2.1.18). Catalysed by malonate-semialdehyde dehydrogenase (acetylating) / methylmalonate-semialdehyde dehydrogenase: mmsA.
* beta-Alanine <=> 3-Oxopropanoate. beta-Alanine + 2-Oxoglutarate <=> 3-Oxopropanoate + L-Glutamate (R00908, EC 2.6.1.19, 2.6.1.55). Catalysed by 4-aminobutyrate aminotransferase / (S)-3-amino-2-methylpropionate transaminase / 5-aminovalerate transaminase: TPB0596_01310; taurine---2-oxoglutarate transaminase: TPB0596_04190.
* beta-Alanine => Pantothenate. ATP + (R)-Pantoate + beta-Alanine <=> AMP + Diphosphate + Pantothenate (R02473, EC 6.3.2.1). Catalysed by pantoate--beta-alanine ligase: panC (TPB0596_05880).
* L-Aspartate => beta-Alanine. L-Aspartate <=> beta-Alanine + CO2 (R00489, EC 4.1.1.11, 4.1.1.15). Catalysed by aspartate 1-decarboxylase: panD (TPB0596_05890); glutamate decarboxylase: gadB (TPB0596_29760).
* 3-Aminopropanal => beta-Alanine. 3-Aminopropanal + NAD+ + H2O <=> beta-Alanine + NADH + H+ (R00904, EC 1.2.1.3, 1.2.1.5). Catalysed by aldehyde dehydrogenase (NAD+): TPB0596_40350; aldehyde dehydrogenase (NAD(P)+): TPB0596_39660.
* 4-Aminobutyraldehyde => 4-Aminobutanoate. 4-Aminobutyraldehyde + NAD+ + H2O <=> 4-Aminobutanoate + NADH + H+ (R02549, EC 1.2.1.3). Catalysed by aldehyde dehydrogenase (NAD+): TPB0596_40350.
* 1,3-Diaminopropane => 3-Aminopropanal. 1,3-Diaminopropane + Oxygen + H2O <=> 3-Aminopropanal + Ammonia + Hydrogen peroxide (R03139, EC 1.4.3.21). Catalysed by primary-amine oxidase: TPB0596_01340.

## Compounds on the reference map, across all species
Acetyl-CoA; L-Aspartate; Malonyl-CoA; beta-Alanine; Propanoyl-CoA; Uracil; L-Histidine; 3-Oxopropanoate; Spermidine; 4-Aminobutanoate; Malonate; Carnosine; 5,6-Dihydrouracil; 4-Aminobutyraldehyde; Spermine; Propynoate; Pantothenate; Propenoyl-CoA; 1,3-Diaminopropane; 3-Hydroxypropanoate; N-Acetyl-beta-alanine; beta-Alanyl-N(pi)-methyl-L-histidine; beta-Alanyl-CoA; 3-Ureidopropionate; D-4'-Phosphopantothenate; Quinolinate; beta-Alanyl-L-arginine; beta-Alanyl-L-lysine; 3-Aminopropanal; 3-Hydroxypropionyl-CoA; beta-Nitropropanoate; 3-Aminopropiononitrile

## Related pathways
* Fatty acid biosynthesis; Pyrimidine metabolism; Alanine, aspartate and glutamate metabolism; Arginine and proline metabolism; Cyanoamino acid metabolism; Propanoate metabolism; Pantothenate and CoA biosynthesis
